A KEGG organism pathway
Organism: Agrobacterium salinitolerans (Prokaryotes > Bacteria > Alphaproteobacteria > Agrobacterium)
The steps and any description are KEGG's general ones. This genome's genes are matched to them by orthology.
Only part of this genome's gene assignments is listed here.

Reactions
  1D-myo-Inositol 3-phosphate => myo-Inositol. 1D-myo-Inositol 3-phosphate + H2O <=> myo-Inositol + Orthophosphate (R01187, EC 3.1.3.25). Catalysed by myo-inositol-1(or 4)-monophosphatase: CFBP5507_01665, CFBP5507_15430, CFBP5507_17455, CFBP5507_20330, CFBP5507_27035.
  Inositol 1-phosphate => myo-Inositol. Inositol 1-phosphate + H2O <=> myo-Inositol + Orthophosphate (R01185, EC 3.1.3.25). Catalysed by myo-inositol-1(or 4)-monophosphatase: CFBP5507_01665, CFBP5507_15430, CFBP5507_17455, CFBP5507_20330, CFBP5507_27035.
  myo-Inositol <=> 2,4,6/3,5-Pentahydroxycyclohexanone. myo-Inositol + NAD+ <=> 2,4,6/3,5-Pentahydroxycyclohexanone + NADH + H+ (R01183, EC 1.1.1.18). Catalysed by myo-inositol 2-dehydrogenase / D-chiro-inositol 1-dehydrogenase: CFBP5507_16605, iolG (CFBP5507_18905).
  2-Deoxy-5-keto-D-gluconic acid => 2-Deoxy-5-keto-D-gluconic acid 6-phosphate. 2-Deoxy-5-keto-D-gluconic acid + ATP <=> 2-Deoxy-5-keto-D-gluconic acid 6-phosphate + ADP (R05661, EC 2.7.1.92). Catalysed by 5-dehydro-2-deoxygluconokinase: iolC (CFBP5507_16760).
  Glycerone phosphate => D-Glyceraldehyde 3-phosphate. D-Glyceraldehyde 3-phosphate <=> Glycerone phosphate (R01015, EC 5.3.1.1). Catalysed by triosephosphate isomerase (TIM): tpiA (CFBP5507_06780).
  myo-Inositol 4-phosphate => myo-Inositol. myo-Inositol 4-phosphate + H2O <=> myo-Inositol + Orthophosphate (R01186, EC 3.1.3.25). Catalysed by myo-inositol-1(or 4)-monophosphatase: CFBP5507_01665, CFBP5507_15430, CFBP5507_17455, CFBP5507_20330, CFBP5507_27035.
  1D-chiro-Inositol <=> 1-Keto-D-chiro-inositol. 1D-chiro-Inositol + NAD+ <=> 1-Keto-D-chiro-inositol + NADH + H+ (R09951, EC 1.1.1.369). Catalysed by myo-inositol 2-dehydrogenase / D-chiro-inositol 1-dehydrogenase: CFBP5507_16605, iolG.

This pathway is Inositol phosphate metabolism - Agrobacterium salinitolerans.
KEGG pathway asal00562
Class: Metabolism > Carbohydrate metabolism
